MapMan bin: Coenzyme metabolism > iron-sulfur cluster assembly machinery > plastidial SUF system > transfer phase > scaffold protein (HCF101)
Species: Physcomitrium patens
Database: MapMan bin assignment (PLAZA 5.0)
Identifier: 7.11.1.2.3
Parent bin: Coenzyme metabolism > iron-sulfur cluster assembly machinery > plastidial SUF system > transfer phase

Genes assigned to this bin (1):
- LOC112272814 (fe-S cluster assembly factor HCF101, chloroplastic)
